Glutathione metabolism - Geobacillus lituanicus
KEGG pathway gli00480
Organism: Geobacillus lituanicus (Prokaryotes > Bacteria > Bacilli > Geobacillus)
The steps and any description are KEGG's general ones. This genome's genes are matched to them by orthology.
Class: Metabolism > Metabolism of other amino acids

[Reactions]
* 5-Oxoproline => L-Glutamate. ATP + 5-Oxoproline + 2 H2O <=> ADP + Orthophosphate + L-Glutamate (R00251, EC 3.5.2.9). Catalysed by 5-oxoprolinase (ATP-hydrolysing) subunit A: GLN3_00905.
* Glutathione => Glutathione disulfide. Hydrogen peroxide + 2 Glutathione <=> Glutathione disulfide + 2 H2O (R00274, EC 1.11.1.9). Catalysed by glutathione peroxidase: GLN3_02215.
* Glutathione => Cys-Gly + L-Glutamate. Glutathione + H2O <=> Cys-Gly + L-Glutamate (R00494, EC 3.4.19.13). Catalysed by gamma-glutamyltranspeptidase / glutathione hydrolase: GLN3_09420.
* Cys-Gly => Glycine + L-Cysteine. Cys-Gly + H2O <=> L-Cysteine + Glycine (R00899, EC 3.4.11.1). Catalysed by leucyl aminopeptidase: GLN3_07500.
* Glutathione + L-Amino acid => (5-L-Glutamyl)-L-amino acid + Cys-Gly. Glutathione + L-Amino acid <=> Cys-Gly + (5-L-Glutamyl)-L-amino acid (R01262, EC 2.3.2.2). Catalysed by gamma-glutamyltranspeptidase / glutathione hydrolase: GLN3_09420.
* R-S-Glutathione => R-S-Cysteinylglycine + L-Glutamate. R-S-Glutathione + H2O <=> R-S-Cysteinylglycine + L-Glutamate (R03916, EC 2.3.2.2). Catalysed by gamma-glutamyltranspeptidase / glutathione hydrolase: GLN3_09420.
* R-S-Cysteinylglycine => S-Substituted L-cysteine + Glycine. R-S-Cysteinylglycine + H2O <=> S-Substituted L-cysteine + Glycine (R04951, EC 3.4.11.1). Catalysed by leucyl aminopeptidase: GLN3_07500.
* NADP+ => NADPH. Isocitrate + NADP+ <=> 2-Oxoglutarate + CO2 + NADPH + H+ (R00267, EC 1.1.1.42). Catalysed by isocitrate dehydrogenase: GLN3_06505.
* NADP+ => NADPH. 6-Phospho-D-gluconate + NADP+ <=> D-Ribulose 5-phosphate + CO2 + NADPH + H+ (R01528, EC 1.1.1.44). Catalysed by 6-phosphogluconate dehydrogenase: GLN3_03355, GLN3_04630.
* NADP+ => NADPH. beta-D-Glucose 6-phosphate + NADP+ <=> D-Glucono-1,5-lactone 6-phosphate + NADPH + H+ (R02736, EC 1.1.1.363, 1.1.1.49). Catalysed by glucose-6-phosphate 1-dehydrogenase: GLN3_03360, GLN3_04575.
* Putrescine => Spermidine. S-Adenosylmethioninamine + Putrescine <=> 5'-Methylthioadenosine + Spermidine (R01920, EC 2.5.1.16). Catalysed by spermidine synthase: GLN3_01935, GLN3_09740.
* Cadaverine => Aminopropylcadaverine. S-Adenosylmethioninamine + Cadaverine <=> 5'-Methylthioadenosine + Aminopropylcadaverine (R08359, EC 2.5.1.16). Catalysed by spermidine synthase: GLN3_01935, GLN3_09740.
